DUMP biosynthesis in Mycolicibacterium chitae

Class: Pyrimidine metabolism. Proteins placed by automatic annotation (unreviewed entries).

Sub-pathway: dUMP from dCTP
Step 1 of 1: dCTP deaminase (dUMP-forming) (EC 3.5.4.30). Genes: dcd (NCTC10485_04299, A0A3S4RK30)
  dCTP + 2 H2O = dUMP + NH4(+) + diphosphate [RHEA:19205]

Sub-pathway: dUMP from dCTP (dUTP route)
Step 2 of 2: dUTP diphosphatase (EC 3.6.1.23). Genes: dut (NCTC10485_02848, A0A448I815)
  dUTP + H2O = dUMP + diphosphate + H(+) [RHEA:10248]
